Organism: Deinococcus psychrotolerans. Proteins placed by automatic annotation (unreviewed entries).

Sub-pathway: L-alpha-aminoadipate from 2-oxoglutarate
Step 1 of 5: homocitrate synthase (EC 2.3.3.14). Genes: lysS (EHF33_05040, A0A3G8YB82)
  acetyl-CoA + 2-oxoglutarate + H2O = (2R)-homocitrate + CoA + H(+) [RHEA:12929]

Sub-pathway: L-lysine from L-alpha-aminoadipate (Thermus route)
Step 2 of 5: [amino-group carrier protein]-L-2-aminoadipate 6-kinase (EC 2.7.2.17). Genes: lysZ (EHF33_00305, A0A3G8YFS3)
  [amino-group carrier protein]-C-terminal-N-(1,4-dicarboxybutan-1-yl)-L-glutamine + ATP = [amino-group carrier protein]-C-terminal-N-(1-carboxy-5-phosphooxy-5-oxopentan-1-yl)-L-glutamine + ADP [RHEA:41944]
Step 3 of 5: [amino-group carrier protein]-6-phospho-L-2-aminoadipate reductase (EC 1.2.1.103). Genes: lysY (EHF33_04575, A0A3G8Y9S2)
  [amino-group carrier protein]-C-terminal-N-(1-carboxy-5-oxopentan-1-yl)-L-glutamine + phosphate + NADP(+) = [amino-group carrier protein]-C-terminal-N-(1-carboxy-5-phosphooxy-5-oxopentan-1-yl)-L-glutamine + NADPH + H(+) [RHEA:41948]
Step 4 of 5: [amino group carrier protein]-gamma-(L-lysyl)-L-glutamate aminotransferase (EC 2.6.1.118). Genes: lysJ (EHF33_04200, A0A3G8Y9L1)
  [amino-group carrier protein]-C-terminal-gamma-(L-lysyl)-L-glutamate + 2-oxoglutarate = [amino-group carrier protein]-C-terminal-N-(1-carboxy-5-oxopentan-1-yl)-L-glutamine + L-glutamate [RHEA:41952]
Step 5 of 5: [amino group carrier protein]-lysine hydrolase (EC 3.5.1.130). Genes: lysK (EHF33_12145, A0A3G8YEL2)
  [amino-group carrier protein]-C-terminal-gamma-(L-lysyl)-L-glutamate + H2O = [amino-group carrier protein]-C-terminal-L-glutamate + L-lysine [RHEA:48684]

Pathway: L-lysine biosynthesis via AAA pathway (amino-acid biosynthesis) in Deinococcus psychrotolerans.
